Streptomyces rapamycinicus CQUSh011

Carbohydrate-active enzymes of this genome, by CAZy family (locus or protein name [GenBank protein]).
Taxonomy ID: 1226757
Lineage: cellular organisms; Bacteria; Bacillati; Actinomycetota; Actinomycetes; Kitasatosporales; Streptomycetaceae; Streptomyces; Streptomyces violaceusniger group
Glycoside Hydrolases (GH) in 194 proteins; GlycosylTransferases (GT) in 69 proteins; Polysaccharide Lyases (PL) in 20 proteins; Carbohydrate Esterases (CE) in 17 proteins; Auxiliary Activitys (AA) in 6 proteins; Carbohydrate-Binding Modules (CBM) in 63 proteins

GH1 (2): ABNG14_15190 [XBQ32597.1]; ABNG14_40615 [XBQ37024.1]
GH2 (7): ABNG14_40655 [XBQ37030.1]; ABNG14_35295 [XBQ36099.1]; ABNG14_37300 [XBQ36439.1]; ABNG14_44795 [XBQ37786.1]; ABNG14_39540 [XBQ36830.1]; ABNG14_47585 [XBQ38781.1]; ABNG14_48915 [XBQ39025.1]
GH2+CBM42 (1): ABNG14_37935 [XBQ38590.1]
GH2+CBM51 (1): ABNG14_39345 [XBQ36793.1]
GH3 (8): ABNG14_13160 [XBQ32241.1]; ABNG14_14865 [XBQ32541.1]; ABNG14_31005 [XBQ35345.1]; ABNG14_37695 [XBQ36506.1]; ABNG14_45960 [XBQ37991.1]; ABNG14_28760 [XBQ34959.1]; ABNG14_48210 [XBQ38892.1]; ABNG14_40705 (BglX) [XBQ37040.1]
GH4 (5): ABNG14_39640 [XBQ36848.1]; ABNG14_12930 [XBQ32205.1]; ABNG14_14185 [XBQ32428.1]; ABNG14_03415 [XBQ30524.1]; ABNG14_37915 [XBQ36545.1]
GH5 (4): ABNG14_37690 [XBQ36505.1]; ABNG14_37700 [XBQ36507.1]; ABNG14_19225 [XBQ33287.1]; ABNG14_15125 [XBQ32585.1]
GH5+CBM2 (1): ABNG14_00255 [XBQ29981.1]
GH6 (7): ABNG14_32900 [XBQ35677.1]; ABNG14_19235 [XBQ33289.1]; ABNG14_15690 [XBQ32680.1]; ABNG14_44460 [XBQ37725.1]; ABNG14_07745 [XBQ31305.1]; ABNG14_15130 [XBQ32586.1]; ABNG14_30360 [XBQ35240.1]
GH8 (1): ABNG14_19300 [XBQ33301.1]
GH9 (2): ABNG14_00055 [XBQ30686.1]; ABNG14_39780 [XBQ36874.1]
GH10+CBM13 (1): ABNG14_06355 [XBQ31081.1]
GH10+CBM2 (1): ABNG14_37655 [XBQ36498.1]
GH11 (1): ABNG14_21865 [XBQ33754.1]
GH12 (1): ABNG14_31030 [XBQ35350.1]
GH13 (7): ABNG14_00040 [XBQ29942.1]; ABNG14_29825 [XBQ35147.1]; ABNG14_11850 [XBQ32018.1]; ABNG14_10740 [XBQ31816.1]; ABNG14_29820 (TreS) [XBQ35146.1]; ABNG14_32470 [XBQ35605.1]; ABNG14_10700 [XBQ31809.1]
GH15 (4): ABNG14_08465 [XBQ31421.1]; ABNG14_08810 [XBQ31475.1]; ABNG14_14310 (fragment) [XBQ38292.1]; ABNG14_48670 [XBQ38979.1]
GH16 (3): ABNG14_37240 [XBQ36429.1]; ABNG14_44340 [XBQ37707.1]; ABNG14_52025 [XBQ39601.1]
GH18 (6): ABNG14_37125 [XBQ36411.1]; ABNG14_29760 [XBQ35136.1]; ABNG14_27675 [XBQ34766.1]; ABNG14_04815 [XBQ38173.1]; ABNG14_15200 [XBQ32599.1]; ABNG14_27475 [XBQ34732.1]
GH19 (1): ABNG14_47480 [XBQ38762.1]
GH20 (2): ABNG14_15005 [XBQ32564.1]; ABNG14_17520 [XBQ33000.1]
GH23 (2): ABNG14_12235 [XBQ32083.1]; ABNG14_23315 [XBQ34010.1]
GH25 (3): ABNG14_29110 [XBQ35018.1]; ABNG14_30020 [XBQ35178.1]; ABNG14_41285 [XBQ37149.1]
GH25+CBM50 (1): ABNG14_19505 [XBQ33340.1]
GH27 (1): ABNG14_32095 [XBQ35539.1]
GH27+CBM13 (1): ABNG14_44405 [XBQ38652.1]
GH27+CBM35 (1): ABNG14_43190 [XBQ37496.1]
GH27+CBM51 (1): ABNG14_02180 [XBQ30315.1]
GH28 (2): ABNG14_48310 [XBQ38908.1]; ABNG14_03710 [XBQ30573.1]
GH29 (5): ABNG14_03450 [XBQ30529.1]; ABNG14_34375 [XBQ35941.1]; ABNG14_32970 [XBQ35688.1]; ABNG14_03455 [XBQ30530.1]; ABNG14_14130 [XBQ32418.1]
GH29+CBM13 (1): ABNG14_44430 [XBQ37721.1]
GH29+CBM32 (1): ABNG14_39930 [XBQ36902.1]
GH29+CBM32+CBM35+CBM35 (1): ABNG14_03705 [XBQ30572.1]
GH30 (2): ABNG14_25725 [XBQ34432.1]; ABNG14_12860 [XBQ32192.1]
GH31 (2): ABNG14_16195 (YicI) [XBQ32766.1]; ABNG14_34385 (fragment) [XBQ35943.1]
GH31+CBM108 (1): ABNG14_34400 [XBQ38540.1]
GH33 (3): ABNG14_39190 [XBQ36764.1]; ABNG14_33870 [XBQ35853.1]; ABNG14_10940 [XBQ31850.1]
GH35+CBM51 (1): ABNG14_34390 [XBQ35944.1]
GH36 (4): ABNG14_43180 [XBQ37494.1]; ABNG14_32075 [XBQ35535.1]; ABNG14_06145 [XBQ31049.1]; ABNG14_35545 [XBQ36141.1]
GH38 (2): ABNG14_03410 [XBQ30523.1]; ABNG14_32845 [XBQ35670.1]
GH42 (1): ABNG14_31025 [XBQ35349.1]
GH43 (5): ABNG14_02595 [XBQ30381.1]; ABNG14_47595 [XBQ38783.1]; ABNG14_44785 [XBQ37784.1]; ABNG14_42650 [XBQ37399.1]; ABNG14_37925 [XBQ36547.1]
GH43+CBM13 (1): ABNG14_42805 [XBQ37427.1]
GH43+CBM6 (1): ABNG14_44400 [XBQ37717.1]
GH43+CBM91 (2): ABNG14_04560 [XBQ30796.1]; ABNG14_46005 [XBQ38000.1]
GH43+GH43 (2): ABNG14_42800 [XBQ37426.1]; ABNG14_42795 [XBQ37425.1]
GH46 (1): ABNG14_35590 [XBQ36149.1]
GH51 (3): ABNG14_43250 (fragment) [XBQ37508.1]; ABNG14_43285 [XBQ37515.1]; ABNG14_12840 [XBQ32188.1]
GH54+CBM42 (1): ABNG14_00205 [XBQ29971.1]
GH55 (2): ABNG14_12260 (fragment) [XBQ32085.1]; ABNG14_40575 [XBQ37016.1]
GH59+CBM13 (1): ABNG14_44435 [XBQ37722.1]
GH63 (1): ABNG14_46040 [XBQ38006.1]
GH64 (3): ABNG14_08475 [XBQ31422.1]; ABNG14_47700 [XBQ38799.1]; ABNG14_03585 [XBQ30548.1]
GH65 (3): ABNG14_42885 [XBQ37441.1]; ABNG14_39555 [XBQ38612.1]; ABNG14_34795 [XBQ36008.1]
GH65+CBM32 (1): ABNG14_14900 [XBQ32546.1]
GH67 (1): ABNG14_44790 [XBQ37785.1]
GH74 (1): ABNG14_35830 [XBQ36192.1]
GH75 (1): ABNG14_40550 [XBQ37011.1]
GH76 (1): ABNG14_47705 [XBQ38800.1]
GH77 (1): ABNG14_14135 (MalQ) [XBQ32419.1]
GH78 (3): ABNG14_50420 (fragment) [XBQ39288.1]; ABNG14_44420 (fragment) [XBQ37719.1]; ABNG14_50425 (fragment) [XBQ39289.1]
GH84 (1): ABNG14_48320 [XBQ38910.1]
GH84+CBM32 (1): ABNG14_14145 [XBQ38290.1]
GH88 (1): ABNG14_03520 [XBQ30537.1]
GH89+CBM108 (2): ABNG14_34360 [XBQ35938.1]; ABNG14_10685 [XBQ31807.1]
GH92 (3): ABNG14_39875 [XBQ36892.1]; ABNG14_48605 [XBQ38966.1]; ABNG14_32145 [XBQ35549.1]
GH93 (2): ABNG14_12130 [XBQ32064.1]; ABNG14_49055 [XBQ39051.1]
GH93+CBMnc (1): ABNG14_44830 [XBQ37793.1]
GH95 (6): ABNG14_40035 [XBQ36923.1]; ABNG14_33345 [XBQ35757.1]; ABNG14_02715 [XBQ30403.1]; ABNG14_50750 [XBQ39378.1]; ABNG14_43195 [XBQ37497.1]; ABNG14_35100 [XBQ36061.1]
GH97 (2): ABNG14_33350 [XBQ35758.1]; ABNG14_42900 [XBQ37444.1]
GH99 (1): ABNG14_02750 [XBQ30407.1]
GH105 (1): ABNG14_39910 [XBQ36899.1]
GH106 (1): ABNG14_03920 [XBQ30611.1]
GH114 (1): ABNG14_09760 [XBQ31641.1]
GH123 (1): ABNG14_34395 [XBQ35945.1]
GH128 (1): ABNG14_47490 [XBQ38764.1]
GH130 (1): ABNG14_34720 [XBQ35997.1]
GH136 (1): ABNG14_49660 (fragment) [XBQ39152.1]
GH141 (1): ABNG14_13055 [XBQ32224.1]
GH146 (1): ABNG14_42810 [XBQ37428.1]
GH154 (2): ABNG14_37295 [XBQ36438.1]; ABNG14_39290 [XBQ36782.1]
GH158+CBM32 (1): ABNG14_40585 [XBQ37018.1]
GH176 (1): ABNG14_50605 [XBQ39356.1]
GH178 (1): ABNG14_11965 [XBQ32035.1]
GH184 (1): ABNG14_28210 [XBQ34864.1]
GHnc (7): ABNG14_09525 [XBQ31599.1]; ABNG14_26625 [XBQ34583.1]; ABNG14_11310 [XBQ31918.1]; ABNG14_28405 [XBQ34900.1]; ABNG14_43130 [XBQ37485.1]; ABNG14_08620 [XBQ31441.1]; ABNG14_47485 [XBQ38763.1]
GHnc+CBM50 (4): ABNG14_17010 [XBQ32911.1]; ABNG14_41825 [XBQ37244.1]; ABNG14_41635 [XBQ37209.1]; ABNG14_17005 [XBQ32910.1]
GT1 (10): ABNG14_15285 (fragment) [XBQ32612.1]; ABNG14_39790 [XBQ36875.1]; ABNG14_40245 (fragment) [XBQ36957.1]; ABNG14_46690 [XBQ38106.1]; ABNG14_14860 [XBQ32540.1]; ABNG14_15280 (fragment) [XBQ32611.1]; ABNG14_18880 [XBQ33226.1]; ABNG14_44895 [XBQ37806.1]; ABNG14_15275 (fragment) [XBQ32610.1]; ABNG14_00330 [XBQ29995.1]
GT2 (16): ABNG14_37155 [XBQ38578.1]; ABNG14_16420 [XBQ32803.1]; ABNG14_18720 [XBQ33201.1]; ABNG14_41270 [XBQ37146.1]; ABNG14_32375 [XBQ35589.1]; ABNG14_17355 [XBQ32971.1]; ABNG14_02015 [XBQ30290.1]; ABNG14_16385 [XBQ38323.1]; ABNG14_16415 [XBQ32802.1]; ABNG14_16735 [XBQ32858.1]; ABNG14_20355 [XBQ33487.1]; ABNG14_04880 [XBQ30826.1]; ABNG14_00495 [XBQ30028.1]; ABNG14_19250 [XBQ33292.1]; ABNG14_07740 [XBQ31304.1]; ABNG14_17460 [XBQ38339.1]
GT4 (14): ABNG14_04915 [XBQ38174.1]; ABNG14_08480 [XBQ31423.1]; ABNG14_11640 [XBQ31982.1]; ABNG14_36275 [XBQ36259.1]; ABNG14_01790 [XBQ30249.1]; ABNG14_10290 [XBQ31735.1]; ABNG14_39965 [XBQ36909.1]; ABNG14_28390 [XBQ34897.1]; ABNG14_25060 [XBQ34313.1]; ABNG14_04955 [XBQ30840.1]; ABNG14_07625 [XBQ31287.1]; ABNG14_11975 [XBQ32037.1]; ABNG14_18790 (MshA) [XBQ33211.1]; ABNG14_08380 [XBQ31408.1]
GT20 (1): ABNG14_18345 [XBQ33133.1]
GT28 (2): ABNG14_12045 [XBQ32048.1]; ABNG14_10010 (MurG) [XBQ31687.1]
GT35 (1): ABNG14_29850 (GlgP) [XBQ35151.1]
GT39 (1): ABNG14_26605 [XBQ34579.1]
GT51 (6): ABNG14_19800 [XBQ33391.1]; ABNG14_40480 [XBQ36998.1]; ABNG14_21005 [XBQ33601.1]; ABNG14_32330 [XBQ38515.1]; ABNG14_27625 [XBQ34757.1]; ABNG14_15780 [XBQ32694.1]
GT81 (1): ABNG14_18340 [XBQ33132.1]
GT87 (3): ABNG14_25635 [XBQ34414.1]; ABNG14_49410 [XBQ39108.1]; ABNG14_12070 (fragment) [XBQ32053.1]
GT119 (3): ABNG14_13885 (RodA) [XBQ32374.1]; ABNG14_10015 (FtsW) [XBQ31688.1]; ABNG14_21245 [XBQ33646.1]
GT121 (1): ABNG14_42630 [XBQ37395.1]
GTnc (8): ABNG14_16675 [XBQ32846.1]; ABNG14_05685 [XBQ30976.1]; ABNG14_08310 [XBQ31400.1]; ABNG14_35410 [XBQ36118.1]; ABNG14_11610 [XBQ31976.1]; ABNG14_16410 [XBQ32801.1]; ABNG14_11100 [XBQ31879.1]; ABNG14_32840 [XBQ35669.1]
PL1 (2): ABNG14_12830 [XBQ32186.1]; ABNG14_44490 (fragment) [XBQ37730.1]
PL3 (1): ABNG14_29840 [XBQ35149.1]
PL6 (1): ABNG14_45935 (fragment) [XBQ37987.1]
PL7 (2): ABNG14_03135 [XBQ30476.1]; ABNG14_12925 [XBQ32204.1]
PL8 (2): ABNG14_47655 [XBQ38794.1]; ABNG14_34725 [XBQ35998.1]
PL9 (1): ABNG14_09030 [XBQ31514.1]
PL11 (1): ABNG14_29845 [XBQ35150.1]
PL12 (1): ABNG14_04930 [XBQ30835.1]
PL20 (1): ABNG14_03045 [XBQ30461.1]
PL26 (1): ABNG14_36210 [XBQ36249.1]
PL33 (2): ABNG14_52165 (fragment) [XBQ39617.1]; ABNG14_52160 (fragment) [XBQ39616.1]
PL38 (1): ABNG14_36675 [XBQ36328.1]
PL42 (1): ABNG14_37410 [XBQ36458.1]
PLnc (3): ABNG14_33600 (fragment) [XBQ35803.1]; ABNG14_22855 [XBQ33925.1]; ABNG14_18780 [XBQ33210.1]
CE1 (1): ABNG14_44425 [XBQ37720.1]
CE3 (1): ABNG14_48005 [XBQ38858.1]
CE4 (3): ABNG14_37650 [XBQ36497.1]; ABNG14_09035 [XBQ31515.1]; ABNG14_16035 [XBQ38319.1]
CE4+GT2 (1): ABNG14_27670 [XBQ38458.1]
CE7 (1): ABNG14_42745 [XBQ37418.1]
CE8 (1): ABNG14_41910 [XBQ37260.1]
CE9 (1): ABNG14_18370 (NagA) [XBQ33137.1]
CE14 (4): ABNG14_30075 (McA) [XBQ35189.1]; ABNG14_05390 [XBQ30921.1]; ABNG14_27270 (McA) [XBQ34693.1]; ABNG14_28145 (MshB) [XBQ34854.1]
CE15 (1): ABNG14_50455 (fragment) [XBQ39294.1]
CEnc (1): ABNG14_46015 (fragment) [XBQ38001.1]
CEnc+CEnc (1): ABNG14_35150 [XBQ36071.1]
CEnc+GT2 (1): ABNG14_29695 [XBQ35123.1]
AA10 (5): ABNG14_15610 [XBQ32668.1]; ABNG14_08180 [XBQ31381.1]; ABNG14_48760 [XBQ38996.1]; ABNG14_06210 [XBQ38190.1]; ABNG14_02520 [XBQ30368.1]
AA10+CBM2 (1): ABNG14_32465 [XBQ35604.1]
CBM2 (1): ABNG14_21695 [XBQ33726.1]
CBM2+GH48 (1): ABNG14_15120 [XBQ32584.1]
CBM6 (1): ABNG14_33970 [XBQ35871.1]
CBM12+GH19 (1): ABNG14_35575 [XBQ36146.1]
CBM13+GH39 (1): ABNG14_46045 [XBQ38007.1]
CBM32 (2): ABNG14_44480 [XBQ37728.1]; ABNG14_45930 [XBQ37986.1]
CBM32+CBM32 (1): ABNG14_04090 [XBQ30644.1]
CBM32+CBM32+GH16 (1): ABNG14_40620 [XBQ37025.1]
CBM32+CBM32+GH87 (1): ABNG14_04005 [XBQ30628.1]
CBM32+CBM6 (1): ABNG14_49285 [XBQ39090.1]
CBM32+GH92+CBMnc (1): ABNG14_32170 [XBQ35554.1]
CBM35 (2): ABNG14_04240 [XBQ30672.1]; ABNG14_18380 [XBQ33138.1]
CBM48+GH13 (4): ABNG14_10695 (PulA) [XBQ31808.1]; ABNG14_29985 (GlgX) [XBQ35172.1]; ABNG14_32455 (TreZ) [XBQ35602.1]; ABNG14_32490 (GlgX) [XBQ35609.1]
CBM50 (5): ABNG14_22850 [XBQ33924.1]; ABNG14_39690 [XBQ36857.1]; ABNG14_42060 [XBQ37289.1]; ABNG14_12490 [XBQ32126.1]; ABNG14_11500 [XBQ31955.1]
CBM67+GH78 (1): ABNG14_37380 [XBQ36452.1]
CBM108 (2): ABNG14_34380 [XBQ35942.1]; ABNG14_34370 [XBQ35940.1]
CBMnc (3): ABNG14_04525 [XBQ30763.1]; ABNG14_48020 [XBQ38859.1]; ABNG14_48330 [XBQ38912.1]